Bacterial secretion system - Weissella cibaria
KEGG pathway wcb03070
Organism: Weissella cibaria (Prokaryotes > Bacteria > Bacilli > Weissella)
The steps and any description are KEGG's general ones. This genome's genes are matched to them by orthology.
Class: Environmental Information Processing > Membrane transport

Gram-negative bacteria secrete a wide range of proteins whose functions include biogenesis of organelles, such as pilli and flagella, nutrient acquisition, virulence, and efflux of drugs and other toxins. Six distinct secretion systems have been shown to mediate protein export through the inner and outer membranes of Gram-negative bacteria. These pathways are highly conserved throughout the Gram-negative bacterial species. In Gram-positive bacteria, secreted proteins are commonly translocated across the single membrane by the Sec pathway or the two-arginine (Tat) pathway.

## Genes
AO080_03965: preprotein translocase subunit SecE [K03073]
AO080_10550: preprotein translocase subunit SecG [K03075]
AO080_03795: preprotein translocase subunit SecY [K03076]
AO080_06970: preprotein translocase subunit YajC [K03210]
AO080_01965: hypothetical protein [K03217]
AO080_08155: Oxa1 family cytochrome oxidase biogenesis protein [K03217]
AO080_04400: preprotein translocase subunit SecA [K03070; EC 7.4.2.8]
AO080_05920: signal recognition particle-docking protein FtsY [K03110]
AO080_05930: signal recognition particle [K03106; EC 3.6.5.4]
